Organism: Hapsidospora chrysogenum ATCC 11550. Proteins placed by automatic annotation (unreviewed entries).

Sub-pathway: phosphatidylglycerol from CDP-diacylglycerol
Step 1 of 2: CDP-diacylglycerol--glycerol-3-phosphate 1-phosphatidyltransferase (EC 2.7.8.5). Genes: ACRE_055890 (A0A086T2R2)
  a CDP-1,2-diacyl-sn-glycerol + sn-glycerol 3-phosphate = a 1,2-diacyl-sn-glycero-3-phospho-(1'-sn-glycero-3'-phosphate) + CMP + H(+) [RHEA:12593]

Pathway: phosphatidylglycerol biosynthesis (phospholipid metabolism) in Hapsidospora chrysogenum ATCC 11550.
